Glutathione biosynthesis in Verminephrobacter eiseniae EF01-2

Class: Sulfur metabolism. Proteins placed by automatic annotation (unreviewed entries).

Sub-pathway: glutathione from L-cysteine and L-glutamate
Step 1 of 2: glutamate--cysteine ligase (EC 6.3.2.2). Genes: gshA (Veis_0551, A1WFC8)
  L-cysteine + L-glutamate + ATP = gamma-L-glutamyl-L-cysteine + ADP + phosphate + H(+) [RHEA:13285]
Step 2 of 2: glutathione synthase (EC 6.3.2.3). Genes: gshB (Veis_0926, A1WGE7)
  gamma-L-glutamyl-L-cysteine + glycine + ATP = glutathione + ADP + phosphate + H(+) [RHEA:13557]
